Organism: Bradyrhizobium pachyrhizi. Proteins placed by automatic annotation (unreviewed entries).

Sub-pathway: malonyl-CoA from acetyl-CoA
Step 1 of 1: biotin carboxylase (EC 6.3.4.14). Genes: accC (GPL21_17680, A0A844SIB6)
  N(6)-biotinyl-L-lysyl-[protein] + hydrogencarbonate + ATP = N(6)-carboxybiotinyl-L-lysyl-[protein] + ADP + phosphate + H(+) [RHEA:13501]
Step 1 of 1: acetyl-CoA carboxytransferase (EC 2.1.3.15). Genes: accD (GPL21_09435, A0A844SHR1), accA (GPL21_26440, A0A844T0L1)
  N(6)-carboxybiotinyl-L-lysyl-[protein] + acetyl-CoA = N(6)-biotinyl-L-lysyl-[protein] + malonyl-CoA [RHEA:54728]

Pathway: malonyl-CoA biosynthesis (lipid metabolism) in Bradyrhizobium pachyrhizi.
